Carbon fixation pathways in prokaryotes - Methanobrevibacter arboriphilus
KEGG pathway maro00720
Organism: Methanobrevibacter arboriphilus (Prokaryotes > Archaea > Methanobacteriota > Methanobrevibacter)
Derived from the reference map by orthology, which does not show that the pathway is active here.
Only part of this genome's gene assignments is listed here.
Class: Metabolism > Energy metabolism

Incomplete reductive citrate cycle, acetyl-CoA => oxoglutarate (module M00620, partly present):
Step 1: Acetyl-CoA => Pyruvate. 2 Reduced ferredoxin + Acetyl-CoA + CO2 + 2 H+ <=> 2 Oxidized ferredoxin + Pyruvate + CoA (R01196, EC 1.2.7.1, 1.2.7.11). Catalysed by pyruvate ferredoxin oxidoreductase alpha subunit: porA (MarbSA_08560); pyruvate ferredoxin oxidoreductase beta subunit: MarbSA_08570; pyruvate ferredoxin oxidoreductase delta subunit: MarbSA_08550; pyruvate ferredoxin oxidoreductase gamma subunit: MarbSA_08540; 2-oxoglutarate/2-oxoacid ferredoxin oxidoreductase subunit alpha: MarbSA_17070; 2-oxoglutarate/2-oxoacid ferredoxin oxidoreductase subunit beta: MarbSA_17080.
Step 2: Pyruvate => Oxaloacetate. ATP + Pyruvate + HCO3- <=> ADP + Orthophosphate + Oxaloacetate (R00344, EC 6.4.1.1). Catalysed by pyruvate carboxylase subunit A: MarbSA_06750; pyruvate carboxylase subunit B: MarbSA_16100.
Step 3: Oxaloacetate => (S)-Malate. Reaction R00342.
Step 4: (S)-Malate <=> Fumarate. (S)-Malate <=> Fumarate + H2O (R01082, EC 4.2.1.2). Catalysed by fumarate hydratase subunit alpha: MarbSA_08600, MarbSA_17760; fumarate hydratase subunit beta: MarbSA_06840, MarbSA_15810.
Step 5: Fumarate <=> Succinate. Fumarate + Coenzyme M + Coenzyme B <=> Succinate + Coenzyme M 7-mercaptoheptanoylthreonine-phosphate heterodisulfide (R10660, EC 1.3.4.1). Catalysed by fumarate reductase (CoM/CoB) subunit A: MarbSA_11160; fumarate reductase (CoM/CoB) subunit B: MarbSA_07560.
Step 6: Succinate => Succinyl-CoA. ATP + Succinate + CoA <=> ADP + Orthophosphate + Succinyl-CoA (R00405, EC 6.2.1.5). Catalysed by succinyl-CoA synthetase alpha subunit: MarbSA_01090; succinyl-CoA synthetase beta subunit: MarbSA_17100.
Step 7: Succinyl-CoA => 2-Oxoglutarate. 2 Reduced ferredoxin + Succinyl-CoA + CO2 + 2 H+ <=> 2 Oxidized ferredoxin + 2-Oxoglutarate + CoA (R01197, EC 1.2.7.11, 1.2.7.3). Catalysed by 2-oxoglutarate/2-oxoacid ferredoxin oxidoreductase subunit alpha: MarbSA_17070; 2-oxoglutarate/2-oxoacid ferredoxin oxidoreductase subunit beta: MarbSA_17080; 2-oxoglutarate ferredoxin oxidoreductase subunit delta: MarbSA_17060; 2-oxoglutarate ferredoxin oxidoreductase subunit gamma: MarbSA_17090.

Further reactions:
Acetoacetyl-CoA => Acetyl-CoA. 2 Acetyl-CoA <=> CoA + Acetoacetyl-CoA (R00238, EC 2.3.1.9). Catalysed by acetyl-CoA C-acetyltransferase: MarbSA_19750.
Pyruvate => Phosphoenolpyruvate. ATP + Pyruvate + H2O <=> AMP + Phosphoenolpyruvate + Orthophosphate (R00199, EC 2.7.9.2). Catalysed by pyruvate, water dikinase: MarbSA_15790.
CO2 => CO. CO + H2O + 2 Oxidized ferredoxin <=> CO2 + 2 Reduced ferredoxin + 2 H+ (R07157, EC 1.2.7.4). Catalysed by anaerobic carbon-monoxide dehydrogenase iron sulfur subunit: MarbSA_08580.
CO + 5-Methyltetrahydrofolate => Acetyl-CoA + Tetrahydrofolate. Tetrahydrofolate + Acetyl-CoA <=> 5-Methyltetrahydrofolate + CoA + CO (R10243, EC 2.1.1.258, 2.3.1.169). Catalysed by acetyl-CoA decarbonylase/synthase, CODH/ACS complex subunit delta: MarbSA_08770; acetyl-CoA decarbonylase/synthase, CODH/ACS complex subunit gamma: MarbSA_08760.
Acetate => Acetyl-CoA. ATP + Acetate + CoA <=> AMP + Diphosphate + Acetyl-CoA (R00235, EC 6.2.1.1). Catalysed by acetyl-CoA synthetase: MarbSA_03690, MarbSA_03710, MarbSA_19620.
